L-methionine biosynthesis via salvage pathway in Bifidobacterium callimiconis

Class: Amino-acid biosynthesis. Proteins placed by automatic annotation (unreviewed entries).

Other members. Genes: D2E23_2201 (A0A430F777)
